Tryptophan metabolism in Pseudomonas ceruminis
Subsystem of 2740516.4 (emmamglass/ProbioticsAndWomensHealth), a genome-scale metabolic model of Pseudomonas ceruminis. It holds 18 reactions and 28 genes.
The model file names no subsystems; reactions are grouped by the subsystem or pathway that their identifiers have in BiGG, VMH, KEGG or MetaCyc, so a group may be only a fragment of its pathway.
Identifiers like ppun:PP4_05140 are KEGG genes, often of other species, which seem to stand in for this genome's matching genes.

1. Hydorogen-peroxide:hydrogen-peroxide oxidoreductase, EC 1.11.1.21, 1.11.1.6
   2 3-Hydroxyanthranilate + 4 O2 -> 2 O2- + Cinnavalininate + 2 H2O2 + 2 H+  (cytosol)
   Genes: ppun:PP4_05140 or ppw:PputW619_2390 or pput:L483_00215 or sbh:SBI_02780 or ppw:PputW619_2235

2. L-Tryptophan:oxygen 2-oxidoreductase(decarboxylating), EC 1.13.12.3
   L-Tryptophan + O2 -> Indole-3-acetamide + H2O + CO2  (cytosol)
   Genes: ag:AAA25852

3. Indole Acetamide Hydrolase, EC 3.5.1.4
   Indole-3-acetamide + H2O -> NH3 + Indoleacetate  (cytosol)
   Genes: mvq:MYVA_1393 or ppw:PputW619_3079 or ppg:PputGB1_2215 or lagg:B0E33_10030 or ppw:PputW619_2551 or ppw:PputW619_2684 or vei:Veis_0353

4. Indole-3-acetaldehyde:NAD+ oxidoreductase, EC 1.2.1.3
   Indoleacetaldehyde + H2O + NAD <-> Indoleacetate + NADH + 2 H+  (cytosol)
   Genes: pput:L483_31450 or pff:PFLUOLIPICF726225 or rfr:Rfer_1025 or cnc:CNE_BB1p05400 or sld:T261_0279 or bxe:Bxe_A0172

5. 3-Indoleacetonitrile aminohydrolase, EC 3.5.5.1
   3-Indoleacetonitrile + 2 H2O <-> NH3 + Indoleacetate  (cytosol)
   Genes: dar:Daro_3329

6. Aromatic-L-amino-acid decarboxylase, EC 4.1.1.105, 4.1.1.28
   L-Tryptophan + H+ -> Tryptamine + CO2  (cytosol)
   Genes: ppw:PputW619_2223

7. Tryptamine:Oxygen Oxidoreductase(Deaminating), EC 1.4.3.22, 1.4.3.4, 1.4.3.6
   H2O + O2 + Tryptamine -> NH3 + H2O2 + Indoleacetaldehyde  (cytosol)
   Genes: ppun:PP4_50490

8. 5-Hydroxy-L-tryptophan decarboxy-lyase, EC 4.1.1.28
   5-Hydroxy-L-tryptophan + H+ -> Serotonin + CO2  (cytosol)
   Genes: ppw:PputW619_2223

9. Serotonin Oxidase, EC 1.4.3.4
   H2O + O2 + Serotonin -> NH3 + H2O2 + 5-Hydroxyindoleacetaldehyde  (cytosol)
   Genes: ppun:PP4_50490

10. 5-Hydroxyindoleacetaldehyde:NAD+ oxidoreductase, EC 1.2.1.3
   5-Hydroxyindoleacetaldehyde + H2O + NAD <-> 5-Hydroxyindoleacetate + NADH + 2 H+  (cytosol)
   Genes: pput:L483_31450 or pff:PFLUOLIPICF726225 or rfr:Rfer_1025 or cnc:CNE_BB1p05400 or sld:T261_0279 or bxe:Bxe_A0172

11. Arylformamidase, EC 3.5.1.9
   N-Formylkynurenine + H2O <-> L-Kynurenine + Formate + H+  (cytosol)
   Genes: skr:BRX40_17820

12. Aryl-formylamine amidohydrolase, EC 3.5.1.9
   5-Hydroxy-N-formylkynurenine + H2O <-> Formate + H+ + 5-Hydroxykynurenine  (cytosol)
   Genes: skr:BRX40_17820

13. N-Formylanthranilate amidohydrolase, EC 3.5.1.9
   Formylanthranilate + H2O <-> Formate + H+ + Anthranilate  (cytosol)
   Genes: skr:BRX40_17820

14. 5-Hydroxykynurenamine decarboxy-lyase, EC 4.1.1.28
   5-Hydroxykynurenine + H+ -> 5-Hydroxykynurenamine + CO2  (cytosol)
   Genes: ppw:PputW619_2223

15. 5-Hydroxykynurenamine:Oxygen Oxidoreductase(Deaminating)(Flavin-Containing), EC 1.4.3.4
   5-Hydroxykynurenamine + O2 -> Quinoline-4,6-diol + NH3 + H2O2  (cytosol)
   Genes: ppun:PP4_50490

16. 3-Hydroxykynurenamine:Oxygen Oxidoreductase(Deaminating)(Flavin-Containing), EC 1.4.3.4
   3-Hydroxykynurenamine + O2 -> Quinoline-4,8-diol + NH3 + H2O2  (cytosol)
   Genes: ppun:PP4_50490

17. 2-Aminomuconate Aminohydrolase, EC 3.5.99.5
   o-Aminomuconate + H2O -> 4-Oxalocrotonate + NH3  (cytosol)
   Genes: cdn:BN940_01151 or ctm:Cabther_A0369 or sufl:FIL70_14010 or xba:C7S18_00565

18. 2-Oxoadipate Dehydrogenase Complex, EC 1.2.4.2, 1.8.1.4, 2.3.1.61
   NAD + CoA + 2-Oxoadipate <-> NADH + CO2 + Glutaryl-CoA  (cytosol)
   Genes: psv:PVLB_16295